Organism: Chromochloris zofingiensis
Source: CzofingiensisCyc enzyme list, placed on PMN pathways by enzyme name (computationally predicted pathway/genome database)

Reactions in order:
1. Cu2+ [in] + ATP [in] + H2O [in] => Cu2+ [out] + ADP [in] + phosphate [in] + H+ [in] (EC 7.2.2.9)
   enzyme: copper-transporting ATPase, encoded by Cz12g05180, Cz17g00040, Cz01g13210, UNPLg00206

Genes (4): Cz12g05180, Cz17g00040, Cz01g13210, UNPLg00206

Pathway name: copper transport II

Identifier: PWY-6137
Synonyms: copper transport in roots
Pathway class: Transport
Evidence in the reference record: experimental
References: PMID 18701674

Summary (from the reference record of this pathway):
Copper is an important element that particpates in a number of enzymatic reactions; in photorespiration, elctron transport, in ethylene signalling and many other metabolic processes that have copper containing enzymes catalyzing various reactions [PMID 18701674]. A number P-Type ATPases have been characterized in plant species that regulate Cu2+. The Cu2+ homeostasis has been studied in different organs of Arabidopsis thaliana, and the Cu2+ regulation in shoots is shown in copper transport I. In the above copper transport II, the Cu2+ accumulation, tolerance and avoidance of toxicity that occurs in roots of Arabidopsis thaliana is known to be distinct from copper transport I. Attempts to breed Cu2+ tolerant varietes has been taken up and the genetic mechanism underlying Cu2+ regulation understood so that it can be transferred to commericially important plants, in addition to being used in land reclaimation projects of areas that have become contaminated due to high concentrations of heavy metals [PMID 18701674].
